Acinetobacter_bereziniae_strain_XH901_SEED_model (emmamglass/reconstructor): Alanine, aspartate and glutamate metabolism
Organism: Acinetobacter bereziniae
17 reactions and 24 genes.
The model file names no subsystems; reactions are grouped by the subsystem or pathway that their identifiers have in BiGG, VMH, KEGG or MetaCyc, so a group may be only a fragment of its pathway.

- H2O + N-Acetyl-L-aspartate <=> Acetate + L-Aspartate in the cytosol_0. N-Acetyl-L-aspartate amidohydrolase (EC 3.5.1.15), encoded by fig|106648.24.peg.4243 or fig|106648.24.peg.1993.
- H2O + O2 + L-Aspartate => NH3 + H2O2 + Oxaloacetate in the cytosol_0. L-Aspartic acid:oxygen oxidoreductase (deaminating) (EC 1.4.3.16, 1.4.3.2), encoded by fig|106648.24.peg.3098.
- 2-Oxoglutarate + L-Aspartate <=> L-Glutamate + Oxaloacetate in the cytosol_0. L-Aspartate:2-oxoglutarate aminotransferase (EC 2.6.1.1), encoded by fig|106648.24.peg.4213 or fig|106648.24.peg.3362 or fig|106648.24.peg.1684 or fig|106648.24.peg.3404.
- L-Glutamine + D-fructose-6-phosphate <=> L-Glutamate + D-Glucosamine phosphate in the cytosol_0. L glutamine D fructose 6 phosphate isomerase deaminating (EC 2.6.1.16), encoded by fig|106648.24.peg.1848.
- 2 H2O + NAD + 1-Pyrroline-5-carboxylate <=> NADH + L-Glutamate + H+ in the cytosol_0. S 1 pyrroline 5 carboxylate NAD plus oxidoreductase (EC 1.5.1.12), encoded by fig|106648.24.peg.2398.
- H2O + NAD + L-Glutamate <=> NADH + NH3 + 2-Oxoglutarate + H+ in the cytosol_0. L-Glutamate:NAD+ oxidoreductase (deaminating) (EC 1.4.1.2, 1.4.1.3, 1.4.1.4), encoded by fig|106648.24.peg.1508 or fig|106648.24.peg.769.
- 2-Oxoglutarate + GABA <=> L-Glutamate + 4-Oxobutanoate in the cytosol_0. 4-Aminobutanoate:2-oxoglutarate aminotransferase (EC 2.6.1.19), encoded by fig|106648.24.peg.768 or fig|106648.24.peg.2964.
- ATP + NH3 + L-Glutamate => ADP + Phosphate + L-Glutamine + H+ in the cytosol_0. L-Glutamate:ammonia ligase (ADP-forming) (EC 6.3.1.2), encoded by fig|106648.24.peg.2848.
- H2O + L-Glutamine => NH3 + L-Glutamate in the cytosol_0. L-Glutamine amidohydrolase (EC 3.5.1.2, 3.5.1.38, 6.3.5.4), encoded by fig|106648.24.peg.3198.
- H2O + NADP + L-Glutamate <=> NADPH + NH3 + 2-Oxoglutarate + H+ in the cytosol_0. L-Glutamate:NADP+ oxidoreductase (deaminating) (EC 1.4.1.3, 1.4.1.4), encoded by fig|106648.24.peg.3158 or fig|106648.24.peg.1508 or fig|106648.24.peg.769.
- NADP + 2 L-Glutamate <=> NADPH + 2-Oxoglutarate + L-Glutamine + H+ in the cytosol_0. L-Glutamate:NADP+ oxidoreductase (transaminating) (EC 1.4.1.13), encoded by fig|106648.24.peg.337 and fig|106648.24.peg.338.
- ATP + L-Aspartate + Citrulline <=> PPi + AMP + 2 H+ + L-Argininosuccinate in the cytosol_0. L-Citrulline:L-aspartate ligase (AMP-forming) (EC 6.3.4.5), encoded by fig|106648.24.peg.3037.
- L-Argininosuccinate <=> L-Arginine + Fumarate in the cytosol_0. 2 Nomega L argininosuccinate arginine lyase fumarate forming (EC 4.3.2.1), encoded by fig|106648.24.peg.4078.
- L-Aspartate <=> NH3 + Fumarate in the cytosol_0. L-Aspartate ammonia-lyase (EC 3.5.1.38, 4.3.1.1), encoded by fig|106648.24.peg.2395 or fig|106648.24.peg.1460.
- L-Aspartate + ATP + NH3 => 2 H+ + L-Asparagine + AMP + PPi in the cytosol_0. L-Aspartate:ammonia ligase (AMP-forming) (EC 6.3.1.1, 6.3.5.4), encoded by unknown gene.
- H2O + L-Asparagine => NH3 + L-Aspartate in the cytosol_0. L-Asparagine amidohydrolase (EC 3.5.1.1, 3.5.1.38), encoded by fig|106648.24.peg.1847.
- H2O + 2 ATP + CO2 + NH3 <=> 2 ADP + Phosphate + 3 H+ + Carbamoylphosphate in the cytosol_0. Carbon dioxide ammonia ligase ADP forming carbamate phosphorylating (EC 6.3.4.16, 6.3.4.16-), encoded by fig|106648.24.peg.2366.